# Autophagy - other - Cucurbita pepo subsp. pepo (vegetable marrow)
KEGG pathway cpep04136
Organism: Cucurbita pepo subsp. pepo (vegetable marrow) (Eukaryotes > Plants > Eudicots > Cucumber family)
Derived from the reference map by orthology, which does not show that the pathway is active here.
Class: Cellular Processes > Transport and catabolism

Interactions and regulation (reference wiring, genes placed by orthology):
* 111781257 [RAPTOR]/111803579 [RAPTOR] binds TOR.
* TOR binds 111791301 [MLST8].
* The complex of 111781257 [RAPTOR]/111803579 [RAPTOR] + TOR + 111791301 [MLST8] inhibits the complex of 111779100 [ULK2]/111791024 [ULK2]/111800541 [ULK2] + 111780978 [ATG13]/111804393 [ATG13] + 111805583 [ATG11]/111798441 [ATG11] + 111804543 [ATG101] by phosphorylation.
* The complex of 111781257 [RAPTOR]/111803579 [RAPTOR] + TOR + 111791301 [MLST8] activates 111809657 [IGBP1]/111808304 [IGBP1].
* 111809657 [IGBP1]/111808304 [IGBP1] activates 111785388 [PPP2C] group (111785388 [PPP2C], 111778314 [PPP2C], 111781266 [PPP2C], 111777387 [PPP2C], 111795481 [PPP2C], 111803421 [PPP2C], 111798606 [PPP2C], 111805280 [PPP2C]).
* 111785388 [PPP2C] group inhibits the complex of 111779100 [ULK2]/111791024 [ULK2]/111800541 [ULK2] + 111780978 [ATG13]/111804393 [ATG13] + 111805583 [ATG11]/111798441 [ATG11] + 111804543 [ATG101] by dephosphorylation.
* 111779100 [ULK2]/111791024 [ULK2]/111800541 [ULK2] activates 111780978 [ATG13]/111804393 [ATG13].
* 111780978 [ATG13]/111804393 [ATG13] binds 111804543 [ATG101] and 111805583 [ATG11]/111798441 [ATG11].
* 111805583 [ATG11]/111798441 [ATG11] binds 111804543 [ATG101].
* VPS34 activates 1-Phosphatidyl-D-myo-inositol by phosphorylation.
* ATG10 activates ATG12A.
* APG5 binds ATG12A.
* 111793234 [ATG16L1] binds the complex of ATG12A + APG5.
* The complex of 111793234 [ATG16L1] + ATG12A + APG5 indirectly activates ATG8F group (ATG8F, 111778243 [GABARAP], 111782210 [GABARAP], 111783657 [GABARAP], 111779043 [GABARAP], 111777233 [GABARAP], 111806665 [GABARAP], 111807520 [GABARAP], 111795691 [GABARAP], 111802602 [GABARAP]).
* The complex of 111793234 [ATG16L1] + ATG12A + APG5 activates 111784605 [ATG3]/111778666 [ATG3].
* 111784605 [ATG3]/111778666 [ATG3] activates ATG8F group.
* 111800055 [ATG4]/111809270 [ATG4] activates ATG8F group.
* 111800055 [ATG4]/111809270 [ATG4] inhibits the complex of ATG8F group + Phosphatidylethanolamine.
* APG7 activates ATG12A and ATG8F group.

Genes:
* 111781257: regulatory-associated protein of TOR 1-like isoform X1 [K07204]
* 111803579: regulatory-associated protein of TOR 1-like [K07204]
* TOR (111811251): serine/threonine-protein kinase TOR [K07203; EC 2.7.11.1]
* 111791301: protein LST8 homolog [K08266]
* 111779100: serine/threonine-protein kinase ATG1a isoform X1 [K08269; EC 2.7.11.1]
* 111791024: serine/threonine-protein kinase ATG1c-like [K08269; EC 2.7.11.1]
* 111800541: serine/threonine-protein kinase ATG1c-like isoform X1 [K08269; EC 2.7.11.1]
* 111780978: autophagy-related protein 13b-like [K08331]
* 111804393: autophagy-related protein 13b [K08331]
* 111804543: autophagy-related protein 101 [K19730]
* 111805583: autophagy-related protein 11-like isoform X1 [K08330]
* 111798441: autophagy-related protein 11 [K08330]
* 111809657: PP2A regulatory subunit TAP46-like [K17606]
* 111808304: PP2A regulatory subunit TAP46-like [K17606]
* 111785388: serine/threonine-protein phosphatase PP2A-2 catalytic subunit [K04382; EC 3.1.3.16]
* 111778314: serine/threonine-protein phosphatase PP2A catalytic subunit-like [K04382; EC 3.1.3.16]
* 111781266: serine/threonine-protein phosphatase PP2A-4 catalytic subunit isoform X1 [K04382; EC 3.1.3.16]
* 111777387: serine/threonine-protein phosphatase PP2A-2 catalytic subunit-like [K04382; EC 3.1.3.16]
* 111795481: serine/threonine-protein phosphatase PP2A-2 catalytic subunit-like [K04382; EC 3.1.3.16]
* 111803421: serine/threonine-protein phosphatase PP2A-4 catalytic subunit-like [K04382; EC 3.1.3.16]
* 111798606: serine/threonine-protein phosphatase PP2A-2 catalytic subunit [K04382; EC 3.1.3.16]
* 111805280: serine/threonine-protein phosphatase PP2A-2 catalytic subunit-like [K04382; EC 3.1.3.16]
* 111795038: autophagy-related protein 9-like [K17907]
* 111811589: autophagy-related protein 9-like isoform X1 [K17907]
* ATG2 (111794877): autophagy-related protein 2 isoform X1 [K17906]
* ATG18B (111784883): autophagy-related protein 18b [K17908]
* ATG6 (111778359): beclin-1-like protein isoform X1 [K08334]
* VPS34 (111804694): phosphatidylinositol 3-kinase, root isoform [K00914; EC 2.7.1.137]
* VPS15 (111792573): serine/threonine-protein kinase VPS15 [K08333; EC 2.7.11.1]
* ATG12A (111789649): ubiquitin-like protein ATG12 isoform X1 [K08336]
* APG5 (111791086): autophagy protein 5 isoform X1 [K08339]
* 111793234: autophagy-related protein 16 [K17890]
* APG7 (111781123): ubiquitin-like modifier-activating enzyme atg7 [K08337]
* ATG10 (111806477): ubiquitin-like-conjugating enzyme ATG10 isoform X1 [K17888]
* 111784605: autophagy-related protein 3-like isoform X1 [K08343]
* 111778666: autophagy-related protein 3-like [K08343]
* 111778243: autophagy-related protein 8i-like [K08341]
* 111782210: autophagy-related protein 8C-like [K08341]
* 111783657: autophagy-related protein 8C-like [K08341]
* 111779043: autophagy-related protein 8i-like [K08341]
* 111777233: autophagy-related protein 8c [K08341]
* 111806665: autophagy-related protein 8i-like [K08341]
* 111807520: autophagy-related protein 8f-like [K08341]
* ATG8F (111807979): autophagy-related protein 8f [K08341]
* 111795691: autophagy-related protein 8f-like [K08341]
* 111802602: autophagy-related protein 8C [K08341]
* 111800055: cysteine protease ATG4-like [K08342; EC 3.4.22.-]
* 111809270: cysteine protease ATG4-like [K08342; EC 3.4.22.-]
